L-methionine biosynthesis via de novo pathway in Helicobacter typhlonius

Class: Amino-acid biosynthesis. Proteins placed by automatic annotation (unreviewed entries).

Sub-pathway: L-homoserine from L-aspartate
Step 1 of 3: aspartate kinase (EC 2.7.2.4). Genes: LS75_002460 (A0A099UCM0)
  L-aspartate + ATP = 4-phospho-L-aspartate + ADP [RHEA:23776]
Step 2 of 3: aspartate-semialdehyde dehydrogenase (EC 1.2.1.11). Genes: asd (LS75_008525, A0A099UFB2)
  L-aspartate 4-semialdehyde + phosphate + NADP(+) = 4-phospho-L-aspartate + NADPH + H(+) [RHEA:24284]
Step 3 of 3: homoserine dehydrogenase (EC 1.1.1.3). Genes: LS75_008570 (A0A099UGX2)
  L-homoserine + NADP(+) = L-aspartate 4-semialdehyde + NADPH + H(+) [RHEA:15761]

Sub-pathway: L-methionine from L-homocysteine (MetE route)
Step 1 of 1: 5-methyltetrahydropteroyltriglutamate--homocysteine S-methyltransferase (EC 2.1.1.14). Genes: metE (LS75_001580, A0A4U8S1S9)
  5-methyltetrahydropteroyltri-L-glutamate + L-homocysteine = tetrahydropteroyltri-L-glutamate + L-methionine [RHEA:21196]

Sub-pathway: O-acetyl-L-homoserine from L-homoserine
Step 1 of 1: homoserine O-acetyltransferase (EC 2.3.1.31). Genes: metA (LS75_002240, A0A099UEV1)
  L-homoserine + acetyl-CoA = O-acetyl-L-homoserine + CoA [RHEA:13701]
